Taurine and hypotaurine metabolism - Salvelinus namaycush (lake trout)
KEGG pathway snh00430
Organism: Salvelinus namaycush (lake trout) (Eukaryotes > Animals > Fishes > other Teleostei)
Genes are placed on KEGG's reference pathway by orthology. The organism may not use every step.
Class: Metabolism > Metabolism of other amino acids

## Reactions
  L-Cysteine => 3-Sulfino-L-alanine. L-Cysteine + Oxygen <=> 3-Sulfino-L-alanine (R00893, EC 1.13.11.20). Catalysed by cysteine dioxygenase: cdo1 (120063031), 120050314.
  L-Cysteate => Taurine. L-Cysteate <=> Taurine + CO2 (R01682, EC 4.1.1.15, 4.1.1.29). Catalysed by glutamate decarboxylase: 120020346, 120055651, gad2 (120050381), 120063830, 120057867, 120055256, 120055258; sulfinoalanine decarboxylase / aspartate 1-decarboxylase: 120017904, 120039906, 120046492, 120038004.
  Taurine => 5-L-Glutamyl-taurine. (5-L-Glutamyl)-peptide + Taurine <=> Peptide + 5-L-Glutamyl-taurine (R01687, EC 2.3.2.2). Catalysed by gamma-glutamyltranspeptidase / glutathione hydrolase: 120020699, 120052687, 120061433; gamma-glutamyltranspeptidase / glutathione hydrolase / leukotriene-C4 hydrolase: 120044244, ggt1b (120026352), 120026382, 120062720, 120063177, ggt5a (120054418), 120054428.
  Taurine => Taurocholate. Choloyl-CoA + Taurine <=> CoA + Taurocholate (R03720, EC 2.3.1.65). Catalysed by bile acid-CoA:amino acid N-acyltransferase: 120062369, 120065229.
  3-Sulfino-L-alanine => Hypotaurine. 3-Sulfino-L-alanine <=> Hypotaurine + CO2 (R02466, EC 4.1.1.15, 4.1.1.29). Catalysed by glutamate decarboxylase: 120020346, 120055651, gad2, 120063830, 120057867, 120055256, 120055258; sulfinoalanine decarboxylase / aspartate 1-decarboxylase: 120017904, 120039906, 120046492, 120038004.
  Hypotaurine => Taurine. Hypotaurine + NADPH + H+ + Oxygen <=> Taurine + NADP+ + H2O (R12959, EC 1.8.1.-). Catalysed by dimethylaniline monooxygenase (N-oxide forming) / hypotaurine monooxygenase: 120052554, 120052556, 120054898, 120054900.
  Cysteamine => Hypotaurine. Cysteamine + Oxygen <=> Hypotaurine (R02467, EC 1.13.11.19). Catalysed by cysteamine dioxygenase: 120017949, 120039584, 120046591, 120038386.

## Compounds on the reference map, across all species
Pyruvate; Acetyl-CoA; L-Glutamate; 2-Oxoglutarate; Acetate; L-Alanine; Acetaldehyde; Sulfite; L-Cysteine; Acetyl phosphate; Taurine; L-Cysteate; Hypotaurine; Sulfoacetaldehyde; 3-Sulfino-L-alanine; Cysteamine; Taurocyamine; N-Phosphotaurocyamine; Taurocholate; 2-Hydroxyethanesulfonate; 5-L-Glutamyl-taurine; Aminoacetaldehyde; Sulfoacetate; Sulfoacetyl-CoA

## Related pathways
  Cysteine and methionine metabolism; Glutathione metabolism; Pyruvate metabolism; Sulfur metabolism
